(R,R)-butane-2,3-diol biosynthesis in Lentilactobacillus kisonensis DSM 19906 = JCM 15041

Class: Polyol metabolism. Proteins placed by automatic annotation (unreviewed entries).

Sub-pathway: (R,R)-butane-2,3-diol from pyruvate
Step 2 of 3: acetolactate decarboxylase (EC 4.1.1.5). Genes: FC98_GL001626 (A0A0R1NZ99)
  (2S)-2-acetolactate + H(+) = (R)-acetoin + CO2 [RHEA:21580]
